Organism: Oryza brachyantha
Source: MapMan bin assignment (PLAZA 5.0)

Genes assigned to this bin (2):
- LOC102700692 (60S ribosomal protein L13a-4)
- LOC102717628 (60S ribosomal protein L13a-2-like)

MapMan bin: Protein biosynthesis > ribosome biogenesis > large ribosomal subunit (LSU) > LSU proteome > component RPL13a
Identifier: 17.1.2.1.14
Parent bin: Protein biosynthesis > ribosome biogenesis > large ribosomal subunit (LSU) > LSU proteome
